Valine, leucine and isoleucine biosynthesis - Bifidobacterium actinocoloniiforme
KEGG pathway bact00290
Organism: Bifidobacterium actinocoloniiforme (Prokaryotes > Bacteria > Actinomycetota > Bifidobacterium)
Genes are placed on KEGG's reference pathway by orthology. The organism may not use every step.
Class: Metabolism > Amino acid metabolism

[Reactions]
- Pyruvate => (S)-2-Acetolactate. (S)-2-Acetolactate + CO2 <=> 2 Pyruvate (R00226, EC 2.2.1.6). Catalysed by acetolactate synthase I/II/III large subunit: AB656_07350; acetolactate synthase I/III small subunit: AB656_07345.
- 3-Methyl-2-oxobutanoic acid => L-Valine. L-Valine + 2-Oxoglutarate <=> 3-Methyl-2-oxobutanoic acid + L-Glutamate (R01214, EC 2.6.1.42). Catalysed by branched-chain amino acid aminotransferase: AB656_02460.
- 2-Oxobutanoate => (S)-2-Aceto-2-hydroxybutanoate. Pyruvate + 2-Oxobutanoate <=> (S)-2-Aceto-2-hydroxybutanoate + CO2 (R08648, EC 2.2.1.6). Catalysed by acetolactate synthase I/II/III large subunit: AB656_07350; acetolactate synthase I/III small subunit: AB656_07345.
- (S)-3-Methyl-2-oxopentanoic acid => L-Isoleucine. L-Isoleucine + 2-Oxoglutarate <=> (S)-3-Methyl-2-oxopentanoic acid + L-Glutamate (R02199, EC 2.6.1.42). Catalysed by branched-chain amino acid aminotransferase: AB656_02460.
- L-Leucine <=> 4-Methyl-2-oxopentanoate. L-Leucine + 2-Oxoglutarate <=> 4-Methyl-2-oxopentanoate + L-Glutamate (R01090, EC 2.6.1.42). Catalysed by branched-chain amino acid aminotransferase: AB656_02460.
